ERF5 targets
Arabidopsis thaliana, PlantRegMap

Transcription factor gene: AT5G47230
Family: ERF
Product: ethylene responsive element binding factor 5
Method: promoter scan with the factor's binding motif, no further support

Genes with the motif in their promoter (1333):
AT2G04390, AT5G62370, AT2G10020, AT3G18150, AT1G77040, AT5G45200, AT5G66080, CLE16, CDKD1;3, AT3G27990, AT5G48770, AT2G46290, AT2G06555, AT5G19025, TCP9, AT1G34010, PHT1;6, ATZW10, AT1G27880, HIS1-3, AT5G23690, SAMBA, AT1G27420, AT3G26147, EMB2786,
AT3G15290, AT1G54930, AT2G24513, AT2G29810, RPL23AA, AT5G64790, AT2G44525, AT3G42148, AT5G05200, AT1G30925, AT1G02020, CPSF73-I, AT5G64180, PAC, AT2G19180, AT1G70250, SMC3, AT5G06010, AT5G64400, AT1G44542, AT2G04340, AT2G33180, SVR3, GS1, AT4G10740,
AT2G17360, AT1G29680, AT3G15111, AT1G19460, AT1G18610, MAP18, AT1G51172, ty2, RAD5, TMT1, FER3, AT1G17850, AT3G25805, AT4G14170, AT4G38670, AT2G40095, AT4G17565, AT1G65070, AT2G17810, VPS20.2, EDA11, EXPA9, SPR1, AT1G09110, AT3G04854,
KAO2, AT4G19920, AT5G02700, AT2G32179, GLB1, AT2G02840, AT1G63280, AT2G41178, WYR, AT5G41265, AT3G01572, AT3G01340, AT1G34160, AAC2, AT1G24388, MAPKKK17, AT5G25757, AT2G34270, AT5G42440, AT3G26070, AT4G10070, AT5G52930, ACP5, SPL2, AT1G02190,
TT5, TO2, SOS4, IRX14-L, AT4G34910, AT4G13360, AT3G32920, HMGB5, PRMT10, AT2G26380, HY2, AT1G61020, NMD3, AT2G07213, AT1G32120, AT1G32420, PRMT4A, AT1G77540, AT1G19260, AT1G31835, LCV3, AT5G18800, AT1G16220, AT5G41270, MAA3,
FD3, APK, AT2G04063, HIPP22, AT4G15750, ERF10, AT5G44000, PLA-I{beta]2, AT1G50380, AT4G38225, AT2G45930, AT1G20420, AT1G31760, AT5G57830, NSP1, AT5G09560, AT1G44990, DMS11, YLS8, FIB2, AT2G16490, AT4G02200, AT3G46070, AT1G77122, AT3G50190,
AT2G43990, AT1G06900, AT2G37680, NRPA2, AT4G19580, PAP2, CIPK4, STN8, CYP71B21, AT1G27860, AT4G18300, AT1G07990, AT3G52360, SPH1, AT1G27430, AT1G33710, OTP51, AT4G39550, AT1G44740, AT4G22650, AT5G24710, AT1G01453, AT3G06440, AT4G29090, ABCD2,
PP2-A7, AT5G27470, WAKL5, AT1G71280, AT5G63290, EMB2421, AT3G11560, MEE50, AT1G66440, AT1G63810, NIG, AT3G05450, AT2G25520, AT5G02220, AT5G14150, AT3G09360, SAG20, AT5G47660, AT3G24506, AT1G24290, EXP3, AT4G14270, AT4G29410, AT2G42720, AT2G21237,
AT1G31150, AT2G18770, AT5G49040, AT5G27410, CSTF64, AT4G17910, AT3G53690, AT3G58610, MEF8, GAMMA-H2AX, emb1513, AT4G02940, PUM13, PYL7, AT5G14160, AT1G33840, FIP2, AT2G44700, AT1G23970, AT5G04840, GUT15, AT5G55680, AT5G14990, AT3G18620, CW7,
AT5G11480, AT5G02430, AT3G18230, AT5G22170, AT3G60960, AT4G16900, c-NAD-MDH1, NDF5, AT3G43574, NF-YC6, AT1G55000, AT5G37920, AT1G79780, AT2G42485, OFP12, AT5G42280, AT4G15955, AT5G04350, AT3G15940, CALS1, SPL10, AT4G10750, AT1G43310, AT1G07702, GA3OX4,
AT1G16940, AT3G56300, AT3G42830, AT3G02590, AT3G12510, AT2G35490, AT3G23970, AT1G31730, AT1G43580, AT3G44704, AT2G17970, SRPK4, RPT5B, AT1G16270, HDA15, AT1G68980, PDE320, KEA4, ETP1, HDG10, AT1G38950, AT2G21780, AT1G79915, AT1G61700, PUM5,
AT2G30032, AT1G73875, SRS, AT5G05210, AT1G33940, AT4G10596, AT3G24690, AT1G22080, AT2G10920, AT5G04050, TTN5, AT4G13130, AT3G46050, AT5G18790, AT4G11393, AT1G49245, AT2G37610, AT5G55410, AT3G42130, AT4G36600, AT2G29590, YCF37, AT3G52960, AT5G20740, AT1G36150,
AT4G39600, FOP1, GDC1, AT3G28193, AT4G32265, CRF7, AT3G21000, RHC2A, AT5G18740, PHT3;2, AT3G48620, FRA1, AT1G77370, AT4G23500, PSL4, AT1G55630, AT2G30020, AT2G19850, AT3G04850, AT3G60490, AT2G22030, AT4G00990, OFP9, AT1G25300, AT3G24516,
AT4G29415, AT3G30456, ARI9, AT5G06590, AT3G51265, AT2G20250, AT5G35290, AT5G41450, BAG6, AT2G20784, AT4G38495, REV3, AT4G16810, PAP23, AT4G22120, MIR823, EXO70D1, CCP3, IRX14, AT5G62330, AT1G51370, AT4G05460, G6PD5, AT5G39010, AT3G01930,
AT2G19050, CER9, NAC014, AT3G26922, ABCI17, AT1G48210, AT2G20870, HCF136, AT1G26921, AT5G43245, AT5G17410, EDA41, AT3G16760, AT2G45290, AT3G61260, MCM9, AT4G14820, AT1G02620, maMYB, AT3G55690, AT5G54550, ATCG00960, GLP5, LBD11, AT1G55380,
AT1G02180, AT2G37730, AT5G23700, PKP-BETA1, AT3G08520, SHH2, AT3G04000, AT3G22121, pde191, AT3G18350, AT2G02061, AT4G18590, AT3G13275, AT2G04235, AT2G01300, THY-2, AT4G37950, DER2.1, AT2G25320, AT1G29630, AT1G15530, AT3G57460, AT1G76230, AUR1, AT1G67160,
AT3G22345, MTP11, AT5G12190, AT1G17340, AT1G10000, AT1G70581, AT5G16740, PQL3, UMAMIT40, ORTHL, AT3G42630, AT1G21320, AT1G53080, AT5G41850, AT3G44950, AT2G44195, AT4G14100, AT5G17150, AT1G13910, UGD1, AT1G61850, AT5G26731, AT1G15180, EMB2217, AT1G72810,
AT1G32290, TTG1, AT3G42150, AT5G06330, AT5G58020, PLSP1, AT1G47497, AT1G17860, AT1G01940, AT2G11626, AT5G22870, AT2G32170, AT3G48570, AT1G03570, eIFiso4G2, AT1G48510, AT2G39270, AT1G20410, AT1G52110, TRFL7, AT5G26840, AT5G54240, AT3G51270, AT1G05280, NRPB5,
AT2G41650, AT1G34110, MKK10, AT2G06904, AT1G76960, AT5G58610, AT1G76170, CPK34, AT1G67300, AT3G03980, AT2G45940, AT1G66450, AT3G45110, AT5G51360, AT2G15042, AT5G58330, AT1G01100, AT3G23770, AT5G28560, AT4G31290, GIK, NTMC2T5.1, AT2G28050, ZYP1b, AAP8,
AT1G74330, AT2G27720, AT2G39782, SMO1-2, AT1G58220, AT5G25020, AT4G08878, AT4G17483, AT2G36580, AT1G26460, DEG15, AT4G03620, AT1G06960, AT1G51580, LBD4, HSK, AT2G16020, BRCA2(IV), AT1G73710, RMA3, YLMG2, AT1G16100, AT1G73380, AT1G77350, Cand7,
AT2G15110, AUG2, ADR1-L1, AT2G44940, PUB39, PTB1, EBP, AT3G23750, AT4G21820, AT5G14011, AGP16, OS9, AT2G19280, AT5G17000, AT3G51560, AT3G57440, AT5G51740, AT5G52530, AT3G08505, AT1G23037, AT5G60730, AT3G46080, AT1G27090, ATCG01170, AT1G49832,
AT2G33175, AT5G49900, AT4G13070, AT2G24395, AT5G65609, AT1G51380, ARI12, AT3G25660, AT5G10700, AT3G09750, AT4G07408, AT2G14460, FBS1, CYP81D4, AT1G50740, ATS, AT5G54350, MST1, AT5G12090, AT2G38790, NLA, GSTU13, AT4G09660, AT5G44345, SWAP70,
AT5G06350, AT4G31170, GC5, AT1G31840, LYK5, VAMP726, AT1G27520, AT1G31050, EDA6, AT1G03180, AT5G42635, AT4G16090, AT3G43583, AT1G11630, AT5G25800, AT3G14670, AT3G27500, AT3G17261, AT2G39975, AT3G24740, AT5G18330, AT4G25719, CYP71B9, AT4G39753, SNX2b,
ERH3, AT5G54000, AT5G18005, ATSIK, AT5G16090, RABA2c, AT3G28410, AT5G25752, AT1G01870, AT4G30750, ASHH1, HEMC, AT5G22160, UCC3, AT3G22660, AT3G17430, AT1G55030, AT5G48530, AT5G16470, AT3G26930, FBA4, ARP6, AT5G43680, SELT, AT1G80720,
Cpn60beta2, NAC004, AT3G05060, FIS1B, RRP4, VIM1, AT1G17520, PP2-A12, AT5G57080, AT1G79540, AT1G72120, AT1G15790, AT3G24850, AT5G10540, AT1G52660, AT3G55590, AT5G60010, AT2G41790, AT3G62270, AT5G52070, AT3G61400, AT4G20030, TAFII21, RAB1C, AT4G01240,
ATARD2, AT2G04940, AT1G51210, EIP9, AGD1, AT1G47940, AT4G32350, CXIP1, DRT102, AT5G12910, AT4G12917, AT1G55090, KAK, AT4G07786, orf107b, AT5G38810, NRAMP2, AT2G44660, AT5G03905, SRFR1, AT1G72175, AT5G05420, AT4G19770, AT1G04910, AT3G49420,
AT4G28180, AT4G14840, AT3G28430, AT5G38680, SMO2-2, SEC5A, AT1G29355, AT5G27730, AT5G62240, AT5G01670, AT3G47050, AT4G11870, AT4G29050, AT1G61080, AT1G68935, PRP39, AT1G55365, PGSIP2, AT3G45740, FLA14, AT3G29644, AT2G47115, RUL1, VIM2, AT2G42480,
AT2G18917, AT5G49435, AT3G13882, AT1G19025, AT4G01023, DBR1, TOP3A, AT4G19270, UNE18, AT5G11070, AT1G09280, AT2G09840, AT5G65575, AT1G75340, AT5G18260, AT1G35900, ZAT11, AT4G04360, FRI, AT1G68200, AER, AT1G68440, AT1G76954, AT2G46100, FP6,
AT3G02710, AT5G38190, AT5G50070, AT1G45015, AT2G25697, AT2G41980, SBT3.5, ATE1, AT1G49610, AT5G65610, DOF4.5, FLS2, AT5G28821, AT5G53010, AT5G64170, XDH2, WPP1, AT1G65032, AT4G27790, AT3G17845, AT5G06165, AT1G04470, MYB87, AT2G16190, AT4G21300,
AT2G36895, AT5G15220, AT5G38990, AT1G28760, AT1G74400, AT5G25550, COPT3, AT3G62200, AT5G14280, AT4G34930, DL1E, AT1G61880, AT3G30220, AT2G42395, AT1G53780, AT2G31610, AT3G19740, TDP1, AT1G03070, AT3G32930, AT5G03830, GID1C, HHP2, AT1G23465, AT2G40020,
AT1G04930, PHYD, ATK1, AT3G04890, PLDBETA2, RECQ4A, AT4G16915, AT4G32605, AT4G01593, TY1, AT4G05490, AT5G25450, AT2G40316, LCD1, AT2G06000, LRX3, RLK4, AT5G66800, AT1G48200, AT2G39300, AT2G40450, AT1G26470, RPSAb, APPR6, AT2G07363,
RBP45B, LBD13, AT5G04800, AT5G44710, EIF4B1, AT3G44440, AT3G01142, AT2G01920, AT3G08600, AT4G01897, MBP1, RH36, AT1G03910, AT1G55625, AGP17, AT5G12236, AT3G47630, AT1G55675, EMB25, AT1G77340, AT1G80570, MIR777, AT1G66650, MC1, AT5G28010,
PEX4, PAB4, AT3G18190, AT2G41190, AT3G21295, AT1G74456, AT5G54560, AT1G01930, AAE5, emb2204, AT2G19270, UBC32, AT3G16750, AT5G59395, AT2G42920, MEE40, HA5, AT5G58340, AT1G71460, AT2G42450, AT3G44240, AT2G25310, AT2G37690, RPN12a, AT3G44430,
AT4G22760, AT3G63390, RUS4, AT2G46420, AT5G51090, PRA1.G2, AT3G18530, NIG1, AT3G24070, CPK30, AT3G43340, AT1G60130, AT4G29120, AT5G11490, AT2G44820, XRN2, AT2G26120, AT3G55710, SIGF, AT1G34220, AT5G11430, AT3G60270, AT5G44574, AT5G22180, AT3G32200,
MIR156h, AT1G50350, AT3G21330, AT4G19870, AT1G80470, emb2726, AT4G19730, AT4G22630, ALMT9, AT3G44006, AT5G53080, AT5G41590, AT1G48280, AT4G12950, AT1G78915, AT1G07830, CIPK7, AT2G30820, AT3G54363, AT2G16460, AT4G27660, AT5G11230, AT4G18580, AT4G02740, AT5G02570,
AT2G46910, AT5G02990, CYCA1;2, AT1G11710, AT4G35987, RBL, AT4G10630, AT5G28590, AT3G23660, AT5G01760, AT3G24216, AT3G26920, AT5G03350, AT5G36690, AT5G03820, GATL2, NF-YC7, AT5G09830, AT5G03490, AT5G23411, AT4G03090, ATPUP13, AT1G35617, AT5G02450, LHCB2.1,
AT2G44578, AT5G18920, AT3G51570, AT2G15292, AT1G61690, AT5G32450, AT2G16340, MED9, AT3G44150, AT1G06320, AT2G46190, HEB1, AT2G26030, AT2G39415, AT5G52380, NPQ1, AT1G47340, AT5G26680, DABB1, AT1G67170, AT5G02590, AT5G19050, AT1G28500, AT3G14595, ATMRK1,
AT5G06490, AT4G11800, AT2G34350, UGT71C3, PP2-B8, AT5G02950, SYP42, AT4G26385, AT5G47150, UCNL, AT2G32000, AT4G31180, emb1187, TLP6, AT5G25440, UMAMIT16-psi, AT5G45570, AT4G04925, VPS60.2, AT5G15175, AT2G46230, EXO84B, OEP7, EMB3147, AT5G60080,
AT1G68340, AT1G22882, OPT2, AT4G09012, AT5G28262, RLP16, AT5G16980, AT3G44400, AT3G13030, PRA1.G1, AT4G37432, PRP2, TAFII15, AT1G09483, AT3G13600, AT1G09520, AT4G35530, BPM4, AT1G36078, AT3G05110, AT4G05170, AT4G19970, AT4G19980, AT2G11773, AT5G66180,
AT2G15630, RLP38, AT4G12005, AT1G27470, AT5G55640, AT1G08032, AT5G44090, AT1G75280, AT1G06002, AT1G77200, PPR40, HAI2, AT5G17847, AT3G05130, AT2G18740, MES15, AT1G28304, AT5G05657, CINV1, AT3G54366, AT3G50140, AT5G63440, AT3G12650, PRD1, AT4G02750,
HTR11, AT2G44770, AT4G09810, AT1G51310, AT1G06515, AT4G12510, AT1G10530, AT5G52180, AT5G46160, AT1G61920, HSFA7A, AT3G13280, RLP50, AT2G24780, AT3G51180, AT2G42650, AT3G60320, CLE14, AT1G48580, AT2G40480, GLN1.3, MAP1D, AT1G53282, FLA15, AT1G23950,
HDA9, CYP71A19, CYP71A28, SUC9, AT1G76965, AT2G05220, AT5G50565, AT1G74390, CYP89A6, AT5G03100, AT2G29679, AT2G02835, MEE12, AT2G01554, IMPL1, GDPD5, RH1, AT2G27480, AT3G11390, RAN3, CNBT1, MED6, AT1G02710, AT3G24190, CHX9,
AT1G12180, PRT1, AT4G26390, PIA1, JAZ8, AT5G04790, AT2G31600, AT5G05120, AT4G14548, KCS4, TUA5, AT5G63300, AT2G35970, AT2G39790, AT3G28899, NOF1, AT1G71370, AT1G23100, DRM2, PLC2, AT2G07440, AT5G23520, NIC2, TPK2, AT1G53785,
AT4G10800, AT3G61340, AT4G25710, AT1G27480, AT2G20720, TBL42, AT4G37090, AT5G41170, AT5G27460, AT5G03020, AT3G61540, EXO70D2, AT1G28940, AT4G01200, ABCG32, AT3G44770, GEM, AT5G25754, AT3G32896, AT5G65340, AT5G48980, AT3G51530, ARC3, AT2G44630, DRT100,
AT1G21327, AT5G01910, AT1G27008, AT1G05350, AT5G67245, AT4G34090, ATIM, AT4G17690, AT3G28320, AT3G29765, AT3G50430, ARV1, PD1, AT5G35300, AT5G27400, AT2G19060, AT4G03630, AT1G06630, AT2G01422, AT1G53285, AT5G61490, EX2, SKIP4, AT4G19380, AT2G20722,
AT5G09210, OMTF3, AT2G20635, AT1G71470, AT1G50530, RPA1A, ORP1A, AT1G75370, AT1G65080, AT3G61105, NF-YA8, AT2G06845, AT2G31930, AT4G29850, SERPIN1, AT5G25400, FDM3, AT5G41612, AT1G29180, RCY1, AT3G23760, CYCD3;3, AT3G13800, CID8, AT4G07932,
SPHK2, AT5G35890, PHT3;1, KIWI, AT2G01050, AT2G25430, AT5G65615, AT3G31430, AT4G36140, AT5G03810, ACX2, AT5G32613, SDN2, AT4G00005, NAC069, AT5G08420, AT3G01513, KMS2, AT2G10602, AT3G60480, AT3G15280, AT1G26660, AT4G39060, AT5G48200, AT3G54802,
AT3G15251, TOC64-V, AT2G20470, PFC1, AT5G17080, AT4G39590, AT1G68280, AT1G01250, AT2G11623, AT2G02440, HO4, AT1G24735, AT5G41614, AT3G17710, AT5G07890, AT1G60700, AT2G16019, AT1G17670, AT1G76728, AT2G03822, REN1, AT1G65907, AT1G56130, AT3G09890, AT4G28005,
AT3G48209, GRP23, GDH2, AT5G66120, AT3G06040, TRXF2, AT1G27385, PIN3, AMT1;2, AT4G18860, MIR404, AT4G19865, AT1G36070, AT1G60095, EMB2247, AT5G28400, AT1G48230, RIN13, AT5G28310, AT3G18570, NCLPP7, AT5G66540, AT1G20490, AT3G27329, AT2G23348,
AT2G21090, AT5G10710, AT5G04047, AT5G26180, NRAMP4, HPL1, AT5G09655, AT3G14740, AT3G29636, AT5G15880, AT5G17040, AT3G02630, AT3G13277, AT4G29700, NAC027, AT4G31980, AT4G30760, AT1G25420, FCLY, AT4G15730, AT5G16375, ARI10, AT5G28810, AT1G07820, PAKRP1,
AT3G05070, AT3G13440, WAKL1, FIB1, AT5G38500, AT3G50650, AT3G24068, AT5G36780, AT5G13590, MGT4, CRK36, AT2G14700, EMB1865, AT1G32030, AT1G34315, AT2G46300, AT5G57610, SCRL7, VCR, AT5G40620, AT5G62950, AT3G23420, PGP10, DES1, AT1G48750,
VIM4, AT3G01331, AT1G55390, AT5G63370, AT5G18040, AT2G43690, CHX25, AT3G05858, AT3G44980, AT1G15175, AT4G06583, PRA1.B2, AT2G03240, AT4G19240, AGD15, AT2G48121, AT1G19430, AT3G44140, AGL26, AT1G72130, AT2G29830, CAB3, EMP1, AT3G47890, UDG4,
AT3G32905, ABCE1, TBL1, AT3G51580, TUA2, AT1G74290, AT1G11220, AT5G22730, AT5G60030, AT5G59020, GH9B18, MIR420, AT1G73550, AT2G05752, AT1G52550, PLL1, AT3G59640, AT3G01570, AT3G61550, AT3G10986, PAB5, AT3G24200, AT2G20723, RBCS2B, SEF,
PUM14, AT2G31018, APD4, IBS1, AT2G22340, AT5G65120, SIRB, AT2G19910
